C21-steroid hormone metabolism in Furnarius figulus

Class: Lipid metabolism. Proteins placed by automatic annotation (unreviewed entries).

Member: cholesterol monooxygenase (side-chain-cleaving) (EC 1.14.15.6). Genes: Cyp11a1_1 (FURFIG_R14995, A0A7K5ANI4), Cyp11a1_0 (FURFIG_R09227, A0A7K5ANR3)
  6 reduced [adrenodoxin] + cholesterol + 3 O2 + 6 H(+) = 4-methylpentanal + pregnenolone + 6 oxidized [adrenodoxin] + 4 H2O [RHEA:35739]
